Pyridoxal 5'-phosphate salvage in Cavia porcellus

Class: Cofactor metabolism. Proteins placed by automatic annotation (unreviewed entries).

Sub-pathway: pyridoxal 5'-phosphate from pyridoxal
Step 1 of 1: pyridoxal kinase (EC 2.7.1.35). Genes: Pdxk (A0A286Y3H7)
  pyridoxal + ATP = pyridoxal 5'-phosphate + ADP + H(+) [RHEA:10224]
  pyridoxamine + ATP = pyridoxamine 5'-phosphate + ADP + H(+) [RHEA:25104]
  pyridoxine + ATP = pyridoxine 5'-phosphate + ADP + H(+) [RHEA:25108]

Sub-pathway: pyridoxal 5'-phosphate from pyridoxine 5'-phosphate
Step 1 of 1: pyridoxal 5'-phosphate synthase (EC 1.4.3.5). Genes: Pnpo (A0A286Y2U5)
  pyridoxine 5'-phosphate + O2 = pyridoxal 5'-phosphate + H2O2 [RHEA:15149]
  pyridoxamine 5'-phosphate + O2 + H2O = pyridoxal 5'-phosphate + H2O2 + NH4(+) [RHEA:15817]
